Glycolysis in Pelomicrobium methylotrophicum

Class: Carbohydrate degradation. Proteins placed by automatic annotation (unreviewed entries).

Sub-pathway: D-glyceraldehyde 3-phosphate and glycerone phosphate from D-glucose
Step 2 of 4: glucose-6-phosphate isomerase (EC 5.3.1.9). Genes: pgi (FR698_14120, A0A5C7EIH2)
  alpha-D-glucose 6-phosphate = beta-D-fructose 6-phosphate [RHEA:11816]
Step 3 of 4: diphosphate--fructose-6-phosphate 1-phosphotransferase (EC 2.7.1.90). Genes: pfp (FR698_16625, A0A5C7EQU2)
  beta-D-fructose 6-phosphate + diphosphate = beta-D-fructose 1,6-bisphosphate + phosphate + H(+) [RHEA:13613]
Step 4 of 4: fructose-bisphosphate aldolase (EC 4.1.2.13). Genes: FR698_01720 (A0A5C7F0N0)
  beta-D-fructose 1,6-bisphosphate = D-glyceraldehyde 3-phosphate + dihydroxyacetone phosphate [RHEA:14729]

Sub-pathway: D-glyceraldehyde 3-phosphate from glycerone phosphate
Step 1 of 1: triose-phosphate isomerase (EC 5.3.1.1). Genes: tpiA (FR698_10615, A0A5C7ET56)
  D-glyceraldehyde 3-phosphate = dihydroxyacetone phosphate [RHEA:18585]

Sub-pathway: pyruvate from D-glyceraldehyde 3-phosphate
Step 2 of 5: phosphoglycerate kinase (EC 2.7.2.3). Genes: pgk (FR698_01710, A0A5C7EXS7)
  (2R)-3-phosphoglycerate + ATP = (2R)-3-phospho-glyceroyl phosphate + ADP [RHEA:14801]
Step 3 of 5: phosphoglycerate mutase (2,3-diphosphoglycerate-dependent) (EC 5.4.2.11); phosphoglycerate mutase (2,3-diphosphoglycerate-independent) (EC 5.4.2.12). Genes: gpmA (FR698_01135, A0A5C7EQC3)
  (2R)-2-phosphoglycerate = (2R)-3-phosphoglycerate [RHEA:15901]
Step 4 of 5: phosphopyruvate hydratase (EC 4.2.1.11). Genes: eno (FR698_00625, A0A5C7EME8)
  (2R)-2-phosphoglycerate = phosphoenolpyruvate + H2O [RHEA:10164]
Step 5 of 5: pyruvate kinase (EC 2.7.1.40). Genes: pyk (FR698_01715, A0A5C7F164)
  pyruvate + ATP = phosphoenolpyruvate + ADP + H(+) [RHEA:18157]
